# Thiamine metabolism - Pyrenophora teres
KEGG pathway pte00730
Organism: Pyrenophora teres (Eukaryotes > Fungi > Ascomycetes > Dothideomycetes)
Genes are placed on KEGG's reference pathway by orthology. The organism may not use every step.
Class: Metabolism > Metabolism of cofactors and vitamins

## Thiamine biosynthesis, pyridoxal-5P => TMP/thiamine/TPP (module M00898, complete in this genome)
Step 1: Glycine + NAD+ => ADP-5-ethyl-4-methylthiazole-2-carboxylate. NAD+ + Glycine + [Protein]-L-cysteine <=> ADP-5-ethyl-4-methylthiazole-2-carboxylate + Nicotinamide + [Protein]-dehydroalanine + 3 H2O (R10685, EC 2.4.2.60). Catalysed by cysteine-dependent adenosine diphosphate thiazole synthase: PTT_08482.
Step 2: ADP-5-ethyl-4-methylthiazole-2-carboxylate => 2-(2-Carboxy-4-methylthiazol-5-yl)ethyl phosphate. Reaction R10711. No gene is listed for this step.
Step 3: New starting compound: Pyridoxal phosphate => 4-Amino-2-methyl-5-(phosphooxymethyl)pyrimidine. Pyridoxal phosphate + L-Histidine <=> 4-Amino-2-methyl-5-(phosphooxymethyl)pyrimidine (R10686). Catalysed by pyrimidine precursor biosynthesis enzyme: PTT_08439.
Step 4: 4-Amino-2-methyl-5-(phosphooxymethyl)pyrimidine => 4-Amino-5-hydroxymethyl-2-methylpyrimidine diphosphate. ATP + 4-Amino-2-methyl-5-(phosphooxymethyl)pyrimidine <=> ADP + 4-Amino-5-hydroxymethyl-2-methylpyrimidine diphosphate (R04509, EC 2.7.4.7). Catalysed by hydroxymethylpyrimidine/phosphomethylpyrimidine kinase / thiaminase: PTT_11285.
Step 5: 4-Amino-5-hydroxymethyl-2-methylpyrimidine diphosphate + 2-(2-Carboxy-4-methylthiazol-5-yl)ethyl phosphate => Thiamin monophosphate. 4-Amino-5-hydroxymethyl-2-methylpyrimidine diphosphate + 2-(2-Carboxy-4-methylthiazol-5-yl)ethyl phosphate <=> Thiamin monophosphate + Diphosphate + CO2 (R10712, EC 2.5.1.3). Catalysed by thiamine-phosphate diphosphorylase / hydroxyethylthiazole kinase: PTT_18545.
Step 6: Thiamin monophosphate => Thiamine. Thiamin monophosphate + H2O <=> Thiamine + Orthophosphate (R02135, EC 3.1.3.1, 3.1.3.2). Catalysed by alkaline phosphatase: PTT_13780; acid phosphatase: PTT_09942, PTT_11972, PTT_12776, PTT_17881; low molecular weight phosphotyrosine protein phosphatase: PTT_04678.
Step 7: Thiamine => Thiamin diphosphate. ATP + Thiamine <=> AMP + Thiamin diphosphate (R00619, EC 2.7.6.2). Catalysed by thiamine pyrophosphokinase: PTT_07110.

## Further reactions
* 5-(2-Hydroxyethyl)-4-methylthiazole => 4-Methyl-5-(2-phosphooxyethyl)thiazole. ATP + 5-(2-Hydroxyethyl)-4-methylthiazole <=> ADP + 4-Methyl-5-(2-phosphooxyethyl)thiazole (R04448, EC 2.7.1.50). Catalysed by thiamine-phosphate diphosphorylase / hydroxyethylthiazole kinase: PTT_18545.
* 4-Amino-5-hydroxymethyl-2-methylpyrimidine => 4-Amino-2-methyl-5-(phosphooxymethyl)pyrimidine. ATP + 4-Amino-5-hydroxymethyl-2-methylpyrimidine <=> ADP + 4-Amino-2-methyl-5-(phosphooxymethyl)pyrimidine (R03471, EC 2.7.1.49). Catalysed by hydroxymethylpyrimidine/phosphomethylpyrimidine kinase / thiaminase: PTT_11285.
* 4-Amino-5-hydroxymethyl-2-methylpyrimidine diphosphate + 4-Methyl-5-(2-phosphooxyethyl)thiazole => Thiamin monophosphate. 4-Amino-5-hydroxymethyl-2-methylpyrimidine diphosphate + 4-Methyl-5-(2-phosphooxyethyl)thiazole <=> Diphosphate + Thiamin monophosphate (R03223, EC 2.5.1.3). Catalysed by thiamine-phosphate diphosphorylase / hydroxyethylthiazole kinase: PTT_18545.
* Thiamin diphosphate => Thiamin triphosphate. Thiamin diphosphate + ADP <=> Thiamin triphosphate + AMP (R11319, EC 2.7.4.3). Catalysed by adenylate kinase: PTT_08690.
* Thiamine => 4-Amino-5-hydroxymethyl-2-methylpyrimidine + 5-(2-Hydroxyethyl)-4-methylthiazole. Thiamine + H2O <=> 4-Amino-5-hydroxymethyl-2-methylpyrimidine + 5-(2-Hydroxyethyl)-4-methylthiazole + H+ (R02133, EC 3.5.99.2). Catalysed by hydroxymethylpyrimidine/phosphomethylpyrimidine kinase / thiaminase: PTT_11285.
* 4-Amino-5-aminomethyl-2-methylpyrimidine => 4-Amino-5-hydroxymethyl-2-methylpyrimidine. 4-Amino-5-aminomethyl-2-methylpyrimidine + H2O <=> 4-Amino-5-hydroxymethyl-2-methylpyrimidine + Ammonia (R09993, EC 3.5.99.2). Catalysed by hydroxymethylpyrimidine/phosphomethylpyrimidine kinase / thiaminase: PTT_11285.
* [Enzyme]-cysteine + L-Cysteine => [Enzyme]-S-sulfanylcysteine. [Enzyme]-cysteine + L-Cysteine <=> [Enzyme]-S-sulfanylcysteine + L-Alanine (R07460, EC 2.8.1.7). Catalysed by cysteine desulfurase: PTT_13663.

## Modules complete in this genome
* Thiamine biosynthesis, pyridoxal-5P => TMP/thiamine/TPP (M00898)
